beta-Lactam resistance - Thauera humireducens Piv1
KEGG pathway thau01501
Organism: Thauera humireducens Piv1 (Prokaryotes > Bacteria > Betaproteobacteria > Thauera)
Derived from the reference map by orthology, which does not show that the pathway is active here.
Class: Human Diseases > Drug resistance: antimicrobial

## Interactions and regulation (reference wiring, genes placed by orthology)
  beta-Lactam antibiotics inhibits mrcA, mrdA, ftsI and the complex of acrB/C4PIVTH_2032 [acrB]/C4PIVTH_2531 [acrB] + acrA/C4PIVTH_2031 [acrA]/C4PIVTH_2530 [acrA] + oprM group (oprM, C4PIVTH_2141 [tolC], C4PIVTH_1909 [oprM], C4PIVTH_3253 [oprM]).
  beta-Lactam antibiotics indirectly activates C4PIVTH_1253 [ampG].
  C4PIVTH_1253 [ampG] indirectly activates nagZ.

## Genes
  C4PIVTH_1253: AmpG permease [K08218]
  nagZ (C4PIVTH_3941): Beta-hexosaminidase [K01207; EC 3.2.1.52]
  acrA (C4PIVTH_1184): multidrug efflux pump membrane fusion lipoprotein AcrA [K03585]
  C4PIVTH_2031: Membrane-fusion protein [K03585]
  C4PIVTH_2530: Efflux transporter periplasmic adaptor subunit [K03585]
  acrB (C4PIVTH_1183): multidrug efflux pump RND permease AcrB [K18138]
  C4PIVTH_2032: Acriflavin resistance protein [K18138]
  C4PIVTH_2531: Multidrug transporter AcrB [K18138]
  oprM (C4PIVTH_1182): Outer membrane protein OprM [K18139]
  C4PIVTH_1909: NodT family RND efflux system outer membrane lipoprotein [K18139]
  C4PIVTH_3253: NodT family RND efflux system outer membrane lipoprotein [K18139]
  oprM (C4PIVTH_P0028): Outer membrane protein OprM [K18139]
  C4PIVTH_2141: Type I secretion outer membrane protein, TolC precursor [K12340]
  mrcA (C4PIVTH_0722): Penicillin-insensitive transglycosylase / Penicillin-sensitive transpeptidase [K05366; EC 2.4.99.28, 3.4.16.4]
  mrdA (C4PIVTH_1430): peptidoglycan DD-transpeptidase MrdA [K05515; EC 3.4.16.4]
  ftsI (C4PIVTH_0508): peptidoglycan DD-transpeptidase FtsI [K03587; EC 3.4.16.4]
